One subsystem of EMBL GEMs Pseudomonas benzenivorans DSM 8628, a genome-scale metabolic model of Pseudomonas benzenivorans DSM 8628: 3 reactions and 2 genes.
The model file names no subsystems; reactions are grouped by the subsystem or pathway that their identifiers have in BiGG, VMH, KEGG or MetaCyc, so a group may be only a fragment of its pathway.

1. Dihydroneopterin aldolase
   Dihydroneopterin -> Glycolaldehyde + 2 Amino 4 hydroxy 6 hydroxymethyl 7 8 dihydropteridine  (cytosol)

2. Dihydropteroate synthase
   4-Aminobenzoate + 2 Amino 4 hydroxy 6 hydroxymethyl 7 8 dihydropteridine -> Dihydropteroate + H2O  (cytosol)
   Genes: WP_090445722.1

3. PABB, EC 2.6.1.85
   Chorismate + Ammonium -> 4-amino-4-deoxychorismate + H2O  (cytosol)
   Genes: WP_090438341.1

Subsystem: Folate biosynthesis